Protein glycosylation in Populus tomentosa

Class: Protein modification. Proteins placed by automatic annotation (unreviewed entries).

Member: dolichyl-diphosphooligosaccharide--protein glycotransferase (EC 2.4.99.18). Genes: A0A1L6K5T3
  a di-trans,poly-cis-dolichyl diphosphooligosaccharide + L-asparaginyl-[protein] = N(4)-(oligosaccharide-(1->4)-N-acetyl-beta-D-glucosaminyl-(1->4)-N-acetyl-beta-D-glucosaminyl)-L-asparaginyl-[protein] + a di-trans,poly-cis-dolichyl diphosphate + H(+) [RHEA:22980]
Other members. Genes: A0A0S2GL16, A0A1I9W0A6, A0A1X9ITC1, A0A1X9IV99, A0A1X9IWE5, A0A1X9IXK8, GAT (Potri.002G228900, A0A385JHU8)
